Cofactor and Prosthetic Group Biosynthesis in Chlamydia muridarum str Nigg
Subsystem of EMBL GEMs Chlamydia muridarum str Nigg, a genome-scale metabolic model of Chlamydia muridarum str Nigg. It holds 58 reactions and 35 genes.
The model file names no subsystems; reactions are grouped by the subsystem or pathway that their identifiers have in BiGG, VMH, KEGG or MetaCyc, so a group may be only a fragment of its pathway.

- 4-Hydroxy-L-threonine + ATP => ADP + H+ + O-Phospho-4-hydroxy-L-threonine in the cytosol. 4-Hydroxy-L-threonine kinase (EC 2.7.1), no gene assigned.
- L-Glutamate + 2-Oxo-3-hydroxy-4-phosphobutanoate <=> 2-Oxoglutarate + O-Phospho-4-hydroxy-L-threonine in the cytosol. O-Phospho-4-hydroxy-L-threonine:2-oxoglutarate aminotransferase (EC 2.6.1.52), no gene assigned.
- D-Ribulose 5-phosphate => 3,4-dihydroxy-2-butanone 4-phosphate + Formate + H+ in the cytosol. 3,4-Dihydroxy-2-butanone-4-phosphate synthase (EC 4.1.99.12), encoded by WP_010229383.1.
- 4-(1-D-Ribitylamino)-5-aminouracil + 3,4-dihydroxy-2-butanone 4-phosphate => 6,7-Dimethyl-8-(1-D-ribityl)lumazine + 2 H2O + Phosphate in the cytosol. Riboflavin synthase (EC 2.5.1.78), encoded by WP_010229385.1 or WP_010231218.1.
- 2 6,7-Dimethyl-8-(1-D-ribityl)lumazine => 4-(1-D-Ribitylamino)-5-aminouracil + Riboflavin in the cytosol. Riboflavin synthase (EC 2.5.1.9), encoded by WP_010229385.1.
- ATP + Riboflavin => ADP + FMN + H+ in the cytosol. Riboflavin kinase (EC 2.7.1.26), encoded by WP_010230260.1.
- ATP + FMN + H+ => FAD + Diphosphate in the cytosol. FMN adenylyltransferase (EC 2.7.7.2), encoded by WP_010230260.1.
- FMN + H+ + NADH => Reduced FMN + NAD+ in the cytosol. FMN reductase (EC 1.5.1.42), no gene assigned.
- ATP + Dihydropteroate + L-Glutamate => ADP + 7,8-Dihydrofolate + H+ + Phosphate in the cytosol. Dihydrofolate synthase (EC 6.3.2.17), encoded by WP_010231893.1.
- 7,8-Dihydrofolate + H+ + NADPH <=> NADP+ + 5,6,7,8-Tetrahydrofolate in the cytosol. Dihydrofolate reductase (EC 1.5.1.3), encoded by WP_010231888.1.
- D-Erythrose 4-phosphate + H2O + NAD+ <=> 4-Phospho-D-erythronate + 2 H+ + NADH in the cytosol. Erythrose 4-phosphate dehydrogenase (EC 1.2.1.72), encoded by WP_010231568.1.
- 4-Phospho-D-erythronate + NAD+ <=> H+ + NADH + 2-Oxo-3-hydroxy-4-phosphobutanoate in the cytosol. Erythronate 4-phosphate (4per) dehydrogenase (EC 1.1.1.290), no gene assigned.
- FADH2 + 2 Fe3+ => FAD + 2 Fe2+ + 2 H+ in the cytosol. Fe(III) reduction, no gene assigned.
- Fe2+ + Protoporphyrin => 2 H+ + Protoheme in the cytosol. Ferrochelatase (EC 4.99.1.1), encoded by WP_010231501.1.
- ATP + GDP => AMP + H+ + Guanosine 3',5'-bis(diphosphate) in the cytosol. GDP diphosphokinase (EC 2.7.6.5), no gene assigned.
- H2O + Guanosine 3',5'-bis(diphosphate) => GDP + Diphosphate in the cytosol. Guanosine-3',5'-bis(diphosphate) 3'-diphosphatase (EC 3.1.7.2), encoded by WP_010230680.1.
- GTP + H2O => 2-Amino-4-hydroxy-6-(erythro-1,2,3-trihydroxypropyl)dihydropteridine triphosphate + Formate + H+ in the cytosol. GTP cyclohydrolase I (EC 3.5.4.16), no gene assigned.
- 2-Amino-4-hydroxy-6-(erythro-1,2,3-trihydroxypropyl)dihydropteridine triphosphate + H2O => Dihydroneopterin monophosphate + H+ + Diphosphate in the cytosol. Dihydroneopterin triphosphate pyrophosphatase (EC 3.6.1.67), encoded by WP_010229366.1.
- Dihydroneopterin monophosphate + H2O => Dihydroneopterin + Phosphate in the cytosol. Dihydroneopterin monophosphate dephosphorylase (EC 3.6.1.-), encoded by WP_010229366.1.
- GTP + 3 H2O => 2,5-Diamino-6-(ribosylamino)-4-(3H)-pyrimidinone 5'-phosphate + Formate + 2 H+ + Diphosphate in the cytosol. GTP cyclohydrolase II (25drapp) (EC 3.5.4.25), encoded by WP_010229383.1.
- 2,5-Diamino-6-(ribosylamino)-4-(3H)-pyrimidinone 5'-phosphate + H+ + H2O => 5-Amino-6-(5'-phosphoribosylamino)uracil + Ammonium in the cytosol. Diaminohydroxyphosphoribosylaminopryrimidine deaminase (25drapp) (EC 3.5.4.26), encoded by WP_010229380.1.
- 5-Amino-6-(5'-phosphoribosylamino)uracil + H+ + NADPH => 5-Amino-6-(5'-phosphoribitylamino)uracil + NADP+ in the cytosol. 5-amino-6-(5-phosphoribosylamino)uracil reductase (EC 1.1.1.193), encoded by WP_010229380.1.
- 5-Amino-6-(5'-phosphoribitylamino)uracil + H2O => 4-(1-D-Ribitylamino)-5-aminouracil + Phosphate in the cytosol. Pyrimidine phosphatase (EC 3.1.3.-), no gene assigned.
- H2O + NAD+ => AMP + 2 H+ + NMN in the cytosol. NAD diphosphatase (EC 3.6.1.9), encoded by WP_010230420.1.
- ATP + H+ + NMN => NAD+ + Diphosphate in the cytosol. Nicotinamide-nucleotide adenylyltransferase (EC 2.7.7.18), no gene assigned.
- ATP + H+ + Pantetheine 4'-phosphate => Dephospho-CoA + Diphosphate in the cytosol. Pantetheine-phosphate adenylyltransferase (EC 2.7.7.3), no gene assigned.
- ATP + Dephospho-CoA => ADP + CoA + H+ in the cytosol. Dephospho-CoA kinase (EC 2.7.1.24), encoded by WP_010231509.1.
- ATP + N Ribosylnicotinamide C11H15N2O5 => ADP + H+ + NMN in the cytosol. Ribosylnicotinamide kinase (EC 2.7.1.22), no gene assigned.
- ATP + Thiamin => ADP + H+ + Thiamin monophosphate in the cytosol. Thiamine kinase (EC 2.7.1.89), no gene assigned.
- ATP + Thiamin monophosphate => ADP + Thiamine diphosphate in the cytosol. Thiamine-phosphate kinase (EC 2.7.4.16), no gene assigned.
- 5'-Deoxyadenosine + H2O => 5'-deoxyribose + Adenine in the cytosol. 5'-deoxyadenosine nuclosidase, no gene assigned.
- D-Alanine + Pyridoxal 5'-phosphate => Pyridoxamine 5'-phosphate + Pyruvate in the cytosol. D-alanine transaminase, encoded by WP_010231307.1.
- H2O + O2 + Pyridoxamine 5'-phosphate => Hydrogen peroxide + Ammonium + Pyridoxal 5'-phosphate in the cytosol. Pyridoxamine 5'-phosphate oxidase (EC 1.4.3.5), no gene assigned.
- L-Alanine + Pyridoxal 5'-phosphate => Pyridoxamine 5'-phosphate + Pyruvate in the cytosol. Alanine transaminase, encoded by WP_010231307.1.
- Glyceraldehyde 3-phosphate + H+ + Pyruvate => CO2 + 1-deoxy-D-xylulose 5-phosphate in the cytosol. 1-deoxy-D-xylulose 5-phosphate synthase (EC 2.2.1.7), encoded by WP_010230977.1.
- 1-deoxy-D-xylulose 5-phosphate + H+ + NADPH => 2-C-methyl-D-erythritol 4-phosphate + NADP+ in the cytosol. 1-deoxy-D-xylulose reductoisomerase (EC 1.1.1.267), encoded by WP_010904317.1.
- 2-C-methyl-D-erythritol 4-phosphate + CTP + H+ => 4-(cytidine 5'-diphospho)-2-C-methyl-D-erythritol + Diphosphate in the cytosol. 2-C-methyl-D-erythritol 4-phosphate cytidylyltransferase (EC 2.7.7.60), no gene assigned.
- 4-(cytidine 5'-diphospho)-2-C-methyl-D-erythritol + ATP => 2-phospho-4-(cytidine 5'-diphospho)-2-C-methyl-D-erythritol + ADP + H+ in the cytosol. 4-(cytidine 5'-diphospho)-2-C-methyl-D-erythritol kinase (EC 2.7.1.148), encoded by WP_010229763.1.
- 2-phospho-4-(cytidine 5'-diphospho)-2-C-methyl-D-erythritol => 2-C-methyl-D-erythritol 2,4-cyclodiphosphate + CMP in the cytosol. 2-C-methyl-D-erythritol 2,4-cyclodiphosphate synthase (EC 4.6.1.12), encoded by WP_010231311.1.
- 2-C-methyl-D-erythritol 2,4-cyclodiphosphate + NADH => 1-hydroxy-2-methyl-2-(E)-butenyl 4-diphosphate + H2O + NAD+ in the cytosol. 2C-methyl-D-erythritol 2,4 cyclodiphosphate dehydratase, no gene assigned.
- H+ + 1-hydroxy-2-methyl-2-(E)-butenyl 4-diphosphate + NADH => Dimethylallyl diphosphate + H2O + NAD+ in the cytosol. 1-hydroxy-2-methyl-2-(E)-butenyl 4-diphosphate reductase (dmpp) (EC 1.17.1.2), encoded by WP_010229942.1 or WP_010230276.1.
- Dimethylallyl diphosphate + Isopentenyl diphosphate => Geranyl diphosphate + Diphosphate in the cytosol. Dimethylallyltranstransferase (EC 2.5.1.1), encoded by WP_010231940.1.
- Geranyl diphosphate + Isopentenyl diphosphate => Farnesyl diphosphate + Diphosphate in the cytosol. Geranyltranstransferase (EC 2.5.1.10), encoded by WP_010231940.1.
- Farnesyl diphosphate + 5 Isopentenyl diphosphate => All-trans-Octaprenyl diphosphate + 5 Diphosphate in the cytosol. Octaprenyl pyrophosphate synthase (EC 2.5.1.90), no gene assigned.
- 1,4-Dihydroxy-2-naphthoate + H+ + All-trans-Octaprenyl diphosphate => 2-Demethylmenaquinol 8 + CO2 + Diphosphate in the cytosol. 1,4-dihydroxy-2-naphthoate octaprenyltransferase (EC 2.5.1.74), encoded by WP_010230598.1 and WP_010230602.1.
- 2-Demethylmenaquinol 8 + S-Adenosyl-L-methionine => S-Adenosyl-L-homocysteine + H+ + Menaquinol 8 in the cytosol. S-adenosylmethione:2-demthylmenaquinole methyltransferase (menaquinone 8) (EC 2.1.1.163), encoded by WP_010231294.1.
- Farnesyl diphosphate + 8 Isopentenyl diphosphate => 8 Diphosphate + Undecaprenyl diphosphate in the cytosol. Undecaprenyl diphosphate synthase (EC 2.5.1, 2.5.1.31, 2.5.1.), encoded by WP_010231376.1.
- H+ + 1-hydroxy-2-methyl-2-(E)-butenyl 4-diphosphate + NADH => H2O + Isopentenyl diphosphate + NAD+ in the cytosol. 1-hydroxy-2-methyl-2-(E)-butenyl 4-diphosphate reductase (ipdp) (EC 1.17.1.2), encoded by WP_010229942.1 or WP_010230276.1.
- Coproporphyrinogen III + 2 H+ + O2 => 2 CO2 + 2 H2O + Protoporphyrinogen IX in the cytosol. Coproporphyrinogen oxidase (O2 required) (EC 1.3.3.3), encoded by WP_010230160.1.
- 1.5 O2 + Protoporphyrinogen IX => 3 H2O + Protoporphyrin in the cytosol. Protoporphyrinogen oxidase (aerobic) (EC 1.3.3.4), encoded by WP_010229440.1 or WP_010230061.1.
- 2 S-Adenosyl-L-methionine + Coproporphyrinogen III => 2 CO2 + 2 5'-Deoxyadenosine + 2 L-Methionine + Protoporphyrinogen IX in the cytosol. Oxygen Independent coproporphyrinogen-III oxidase (EC 1.3.99.22), encoded by WP_010229443.1.
- L-Glutamate 1-semialdehyde <=> 5-Amino-4-oxopentanoate in the cytosol. Glutamate-1-semialdehyde aminotransferase (EC 5.4.3.8), encoded by WP_010230564.1.
- 2 5-Amino-4-oxopentanoate => H+ + 2 H2O + Porphobilinogen in the cytosol. Porphobilinogen synthase (EC 4.2.1.24), encoded by WP_010229069.1.
- H2O + 4 Porphobilinogen => Hydroxymethylbilane + 4 Ammonium in the cytosol. Hydroxymethylbilane synthase (EC 4.3.1.8), encoded by WP_010230871.1.
- Hydroxymethylbilane => H2O + Uroporphyrinogen III in the cytosol. Uroporphyrinogen-III synthase (EC 4.2.1.75), no gene assigned.
- 4 H+ + Uroporphyrinogen III => 4 CO2 + Coproporphyrinogen III in the cytosol. Uroporphyrinogen decarboxylase (uroporphyrinogen III) (EC 4.1.1.37), encoded by WP_010229446.1.
- L-Glutamyl-tRNA(Glu) + H+ + NADPH => L-Glutamate 1-semialdehyde + NADP+ + TRNA (Glu) in the cytosol. Glutamyl-tRNA reductase (EC 1.2.1.70), encoded by WP_010229174.1.
- ATP + L-Glutamate + TRNA (Glu) => AMP + L-Glutamyl-tRNA(Glu) + Diphosphate in the cytosol. Glutamyl-tRNA synthetase (EC 6.1.1.24), encoded by WP_010231365.1.

Genes: WP_010231307.1, WP_010231294.1, WP_010229380.1, WP_010229763.1, WP_010230160.1, WP_010229443.1, WP_010229383.1, WP_010231888.1, WP_010231893.1, WP_010230598.1, WP_010230602.1, WP_010231940.1, WP_010229942.1, WP_010230276.1, WP_010229366.1, WP_010231509.1, WP_010904317.1, WP_010230977.1, WP_010231568.1, WP_010231501.1, WP_010230260.1, WP_010230564.1, WP_010229174.1, WP_010231365.1, WP_010230871.1, WP_010231311.1, WP_010230420.1, WP_010229069.1, WP_010230680.1, WP_010229440.1, WP_010230061.1, WP_010229385.1, WP_010231218.1, WP_010231376.1, WP_010229446.1